Organism: Bacteroides xylanisolvens. Proteins placed by automatic annotation (unreviewed entries).

Sub-pathway: phosphatidylethanolamine from CDP-diacylglycerol
Step 2 of 2: phosphatidylserine decarboxylase (EC 4.1.1.65). Genes: psd (GA574_05470, A0A174FDJ9)
  a 1,2-diacyl-sn-glycero-3-phospho-L-serine + H(+) = a 1,2-diacyl-sn-glycero-3-phosphoethanolamine + CO2 [RHEA:20828]

Pathway: phosphatidylethanolamine biosynthesis (phospholipid metabolism) in Bacteroides xylanisolvens.
